Organism: Bacillus tequilensis. Proteins placed by automatic annotation (unreviewed entries).

Sub-pathway: (4-hydroxyphenyl)pyruvate from prephenate (NAD(+) route)
Step 1 of 1: prephenate dehydrogenase (EC 1.3.1.12). Genes: G4P54_11845 (A0A6H0WM62)
  prephenate + NAD(+) = 3-(4-hydroxyphenyl)pyruvate + CO2 + NADH [RHEA:13869]

Pathway: L-tyrosine biosynthesis (amino-acid biosynthesis) in Bacillus tequilensis.
